A KEGG organism pathway
Organism: Flavobacterium kingsejongi (Prokaryotes > Bacteria > Bacteroidota > Flavobacterium)
Genes are placed on KEGG's reference pathway by orthology. The organism may not use every step.

Reactions
3-Oxo-OPC8-CoA => OPC6-CoA. OPC6-CoA + Acetyl-CoA <=> CoA + 3-Oxo-OPC8-CoA (R07891, EC 2.3.1.16). Catalysed by acetyl-CoA acyltransferase: FK004_18215.
3-Oxo-OPC6-CoA => OPC4-CoA. OPC4-CoA + Acetyl-CoA <=> CoA + 3-Oxo-OPC6-CoA (R07895, EC 2.3.1.16). Catalysed by acetyl-CoA acyltransferase: FK004_18215.
3-Oxo-OPC4-CoA => (+)-7-Isojasmonic acid CoA. (+)-7-Isojasmonic acid CoA + Acetyl-CoA <=> CoA + 3-Oxo-OPC4-CoA (R07899, EC 2.3.1.16). Catalysed by acetyl-CoA acyltransferase: FK004_18215.
Phosphatidylcholine => (9Z,12Z,15Z)-Octadecatrienoic acid. Phosphatidylcholine + H2O <=> 1-Acyl-sn-glycero-3-phosphocholine + (9Z,12Z,15Z)-Octadecatrienoic acid (R07859, EC 3.1.1.4). Catalysed by phospholipase A1/A2: FK004_14380.
Phosphatidylcholine => (9Z,12Z,15Z)-Octadecatrienoic acid. Phosphatidylcholine + H2O <=> 2-Acyl-sn-glycero-3-phosphocholine + (9Z,12Z,15Z)-Octadecatrienoic acid (R07860, EC 3.1.1.32). Catalysed by phospholipase A1/A2: FK004_14380.

The pathway described above: alpha-Linolenic acid metabolism - Flavobacterium kingsejongi
KEGG pathway fki00592
Class: Metabolism > Lipid metabolism
